Prupe.1G430000 targets
Prunus persica, PlantRegMap

Method: promoter motif matches that lie in conserved elements or pass the FunTFBS conservation filter

Targets with a functional binding site (FunTFBS) (6):
Prupe.7G236200, Prupe.1G420200, Prupe.1G437000, Prupe.1G123700, Prupe.3G233000, Prupe.1G123500

Targets with a motif in a conserved element (46):
Prupe.6G014200, Prupe.5G242100, Prupe.1G240000, Prupe.7G214100, Prupe.6G194600, Prupe.3G195800, Prupe.2G183700, Prupe.3G163800, Prupe.3G037900, Prupe.1G123800, Prupe.2G273900, Prupe.5G131300, Prupe.6G022100, Prupe.5G161300, Prupe.4G256000, Prupe.1G127100, Prupe.1G143700, Prupe.2G183500, Prupe.1G040100, Prupe.1G117800, Prupe.5G228300, Prupe.1G111000, Prupe.8G170400, Prupe.1G018800, Prupe.5G121800,
Prupe.1G314300, Prupe.3G023900, Prupe.1G215400, Prupe.5G110200, Prupe.3G142600, Prupe.6G087100, Prupe.1G295200, Prupe.4G185900, Prupe.5G216600, Prupe.1G510100, Prupe.5G196200, Prupe.1G438100, Prupe.8G187200, Prupe.1G240100, Prupe.4G051600, Prupe.2G280600, Prupe.5G182400, Prupe.6G347500, Prupe.5G113600, Prupe.2G124100, Prupe.3G195700
